Glycerol degradation via glycerol kinase pathway in Larkinella punicea

Class: Polyol metabolism. Proteins placed by automatic annotation (unreviewed entries).

Sub-pathway: sn-glycerol 3-phosphate from glycerol
Step 1 of 1: glycerol kinase (EC 2.7.1.30). Genes: glpK (DUE52_03375, A0A368JUG3)
  glycerol + ATP = sn-glycerol 3-phosphate + ADP + H(+) [RHEA:21644]
